Raf1
Organism: Rattus norvegicus (translated from human by orthology)
Identifier: A0A8I5ZWZ7

Regulation collected from pathway and interaction resources:
1. Hras (GTPase HRas) activates Raf1 [BioGRID, CancerCellMap, DIP, DOMINO, HINT, HPRD, InnateDB, IntAct, KEGG, KEGG-MEDICUS, Lit-BM-17, NCI-PID, NetPath, SIGNOR, SPIKE, Wang; PMID 10887184, 16803888, 16916524, 25684575, 7969158, 12173045, 7523381, 18073111, 20080631, 20133694, 24929361, 9261098, 18273062, 19222999, 10369681, 10545207, 10783161, 10922060, 11733498, 12379659, 12391160, 12620389, 14654780, 14724584, 15031288, 15688026, 15705808, 16041367, 16214894, 16573649, 19063885, 19696784, 20178605, 20361980, 22169110, 22605333, 30481304, 30639242, 32086379, 34356620, 34591612, 34591642, 7862125, 8332187, 8332195, 8530446, 8628317, 8670882, 9144171, 9150145, 9154803, 9523700, 16301319, 7730360, 8035810, 8911690, 9099670, 10882715, 15664191, 26721396, 11313862, 19914712, 10205168, 10531446, 11032808, 11134016, 11136732, 11948414, 12750173, 12917261, 12932319, 1386920, 16093354, 1639773, 1708096, 17569879, 18775988, 19541618, 19595761, 1990291, 19933846, 1996324, 7760835, 8180183, 8340422, 8503013, 8601312, 8805624, 9665134, 21779497, 9020159, 17145710, 18988627, 21071413, 23180781, 23331499]
2. Nras (GTPase NRas) activates Raf1 [BioGRID, CA1, Cui2007, DIP, HINT, HPRD, HuRI, IntAct, KEGG, KEGG-MEDICUS, NCI-PID, SIGNOR, SignaLink3, Wang; PMID 7766599, 7811320, 8636091, 9001246, 9867809, 18641128, 20080631, 21478863, 8876196, 15705808, 34591642, 9488663, 32296183, 10205168, 10531446, 11134016, 11136732, 12750173, 12917261, 12932319, 1386920, 16093354, 1639773, 1708096, 18775988, 19541618, 19595761, 1990291, 19933846, 1996324, 7760835, 8180183, 8332195, 8340422, 8503013, 8601312, 8805624, 9665134, 21779497, 10882715, 18988627, 21071413, 23331499, 9525741]
3. A0A8I6A2T9 activates Raf1 [CA1, Cui2007, HINT, HPRD, HPRD-phos, InnateDB, KEGG, KEGG-MEDICUS, Kinexus, NCI-PID, PhosphoNetworks, PhosphoPoint, PhosphoSite, REACH, RLIMS-P, Reactome, SIGNOR, SPIKE, SignaLink3, Sparser, Wang, dbPTM, iPTMnet, phosphoELM; PMID 9823899, 11733498, 17097642, 10205168, 12551923, 9234708, 10801448, 11376654, 12719581, 15664191, 15849194, 11897507, 12952546, 12952943, 16129686, 18465753, 18639460, 18775988, 19165420, 19421139, 22096607, 22105362, 23162742, 23506953, 23576562, 24505617, 24529727, 24924700, 25472536, 25725287, 25733387, 25843685, 26257058, 26333361, 28007610, 30197477, 32456244, 32863957, 33093441, 33796531, 11948406, 23331499, 21917714]
4. Ywhaz (14-3-3 protein zeta/delta) activates (majority of sources) or inhibits Raf1 [BioGRID, DIP, HINT, HPRD, IntAct, KEGG-MEDICUS, LMPID, Lit-BM-17, NCI-PID, SPIKE, Wang; PMID 10611249, 9261098, 7935795, 10887173, 12861023, 14688280, 16306228, 19049963, 20052757, 20679480, 22222486, 22922483, 23808890, 25852190, 32707033, 35271311, 36931259, 37045861, 7559537, 7628630, 7939632, 8085158, 8601312, 9153224, 9632690, 12360521, 11697890, 10620507, 15664191, 16041367, 16093354, 17979178, 11134016, 18775988, 19595761, 1990291, 8180183, 8332195, 8503013, 9665134, 17145710]
5. Map2k1 activates Raf1 [CancerCellMap, DIP, HINT, HPRD, IntAct, KEGG, Lit-BM-17, NetPath, PhosphoPoint, PhosphoSite, SIGNOR, SPIKE, Sparser, Wang, iPTMnet, phosphoELM; PMID 9677429, 1326789, 17724343, 23934108, 10757792, 14724641, 15485920, 15866172, 16093354, 18556463, 19197339, 20212043, 21336309, 24746704, 25155755, 26496610, 27703006, 32707033, 34407391, 35271311, 38331211, 7527398, 8248196, 8413257, 8621729, 9311917, 9733801, 11604401, 7731720, 8157000, 8394352, 17979178, 10958680, 19058874, 10677502, 23360980]
6. Mapk1 activates (majority of sources) or inhibits Raf1 [ACSN, HINT, HPRD, HPRD-phos, InnateDB, NCI-PID, PhosphoPoint, PhosphoSite, Reactome, SIGNOR, Wang, dbPTM, iPTMnet, phosphoELM; PMID 18775330, 8226933, 8388392, 9604935, 15664191, 15849194, 16093354, 19058874, 18669648, 18691976, 18767875, 19651622, 20068231, 11409918, 17081983, 14654779, 16407412, 19541618, 19933846, 9922370, 18988627, 23180781, 23331499, 10801873, 19690332, 21917714, 8349614]
7. Akt1 (RAC-alpha serine/threonine-protein kinase) inhibits (majority of sources) or activates Raf1 [CA1, CancerCellMap, Cui2007, ELM, HINT, HPRD, HPRD-phos, InnateDB, IntAct, Lit-BM-17, NCI-PID, NetworKIN, PhosphoPoint, PhosphoSite, REACH, SIGNOR, SPIKE, Sparser, Wang, iPTMnet, phosphoELM; PMID 10576742, 19058874, 12087097, 19197339, 11971957, 11997508, 18669648, 18691976, 18767875, 20068231, 20230923, 25241761, 35512704, 12801936, 17570479, 10576741, 12048182, 16854453, 20688159, 21745501, 31180221, 22798428, 10618391, 16189514]
8. Raf1 activates Raf1 [DIP, HINT, HPRD, HPRD-phos, InnateDB, IntAct, Kinexus, NetPath, PhosphoSite, SIGNOR, dbPTM, iPTMnet; PMID 20130576, 15925322, 22169110, 22510884, 38331211, 38354232, 11971957, 19007248, 19651622, 20068231, 20166139, 9091312, 9710607, 16093354, 8349614, 15664191, 10677502, 15630138, 1639773, 1971006, 9516156, 9677429, 23680146, 19595761]
9. Ywhab (14-3-3 protein beta/alpha) inhibits Raf1 [BioGRID, DIP, HINT, HPRD, IntAct, KEGG-MEDICUS, LMPID, Lit-BM-17, SPIKE, Wang; PMID 12360521, 7935795, 10848612, 12620389, 24255178, 25852190, 32707033, 33961781, 35271311, 36931259, 37045861, 7644510, 7882972, 8085158, 8702721, 11697890, 19595761, 20679480, 8601312, 10620507, 16041367, 16093354, 16189514]
10. Src (Proto-oncogene tyrosine-protein kinase Src) activates Raf1 [BEL-Large-Corpus, HPRD, HPRD-phos, KEGG, KEGG-MEDICUS, Kinexus, PhosphoPoint, PhosphoSite, REACH, RLIMS-P, Reactome, SIGNOR, SPIKE, Sparser, dbPTM, iPTMnet, phosphoELM; PMID 17097642, 10205168, 7517401, 8876196, 15258589, 15710605, 11134016, 28846113, 7692235, 9689060, 10998357, 11376654, 12551923, 12952943, 16170185, 16630891, 22592532, 25794709, 26251594, 29063113, 16189514]
11. Prkaca activates (majority of sources) or inhibits Raf1 [CA1, Cui2007, HPRD, HPRD-phos, KEGG, Kinexus, PhosphoPoint, PhosphoSite, SIGNOR, SignaLink3, Wang, iPTMnet, phosphoELM; PMID 10862777, 7935389, 9001246, 10576742, 11971957, 11997508, 18669648, 18691976, 18767875, 19007248, 19651622, 20068231, 20166139, 20230923, 9091312, 9710607, 12801936, 15664191, 23331499, 9922370]
12. Hsp90aa1 (Heat shock protein HSP 90-alpha) activates Raf1 [BioGRID, HINT, HPRD, IntAct, Lit-BM-17, SPIKE; PMID 16504566, 17409432, 8408024, 8962087, 15618521, 32707033, 37045861, 16093354, 25036637, 16330544, 17699868, 19011619, 20039095, 20159553, 22939624, 23118896, 24462205, 18266962, 16189514]
13. Ywhaq (14-3-3 protein theta) inhibits Raf1 [HINT, InnateDB, IntAct, KEGG-MEDICUS, LMPID, SPIKE, Wang; PMID 10757792, 14688280, 16041367, 17353931, 25852190, 32707033, 33961781, 35271311, 36931259, 37045861, 7479742, 7760835, 8663231, 11697890, 20679480, 8601312, 17145710]
14. Pak3 (Serine/threonine-protein kinase PAK 3) activates Raf1 [ACSN, HPRD, HPRD-phos, Kinexus, PhosphoPoint, PhosphoSite, REACH, RLIMS-P, Reactome, SIGNOR, Sparser, Wang, iPTMnet, phosphoELM; PMID 10712905, 9069260, 9823899, 10205168, 11733498, 9234708, 10801448, 11376654, 12551923, 12719581, 15664191, 11897507, 14575865, 19465939, 22592532, 28225038]
15. A0A8I5ZSP3 inhibits Raf1 [HINT, HPRD, IntAct, KEGG-MEDICUS, Lit-BM-17, SPIKE, Wang; PMID 25852190, 32707033, 35271311, 36931259, 37045861, 7644510, 15459208, 8702721, 11697890, 16041367, 16093354, 17979178, 19608861, 16189514]
16. A0A0G2K2B8 inhibits Raf1 [CA1, Cui2007, HINT, HPRD, IntAct, KEGG-MEDICUS, LMPID, Wang; PMID 12801936, 25852190, 26496610, 32707033, 33961781, 35271311, 36931259, 37045861, 8702721, 11697890, 17979178, 20679480, 8601312]
17. A0A8I5ZPN3 acts on Raf1 [HINT, HPRD, IntAct, KEGG, Lit-BM-17, PhosphoPoint, SPIKE; PMID 11909642, 14724641, 16364241, 24746704, 32707033, 35271311, 8157000, 8393135, 9671314, 9808624, 21988832, 19058874, 16189514]
18. Prkca activates (majority of sources) or inhibits Raf1 [CA1, Cui2007, HPRD, HPRD-phos, KEGG, KEGG-MEDICUS, Kinexus, NCI-PID, PhosphoPoint, PhosphoSite, SIGNOR, SPIKE, SignaLink3, Wang, iPTMnet, phosphoELM; PMID 1437148, 7935389, 9447975, 8321321, 15664191, 93309588, 12551925, 12917261, 1386920, 8288587, 23331499, 9922370]
19. Ywhag (14-3-3 protein gamma) inhibits Raf1 [BioGRID, HINT, HPRD, InnateDB, IntAct, KEGG-MEDICUS, SPIKE, Wang; PMID 10433554, 15664191, 17353931, 25852190, 32707033, 33961781, 35271311, 36931259, 37045861, 8702721, 11697890, 16189514]
20. A6IMG4 inhibits (majority of sources) or activates Raf1 [AlzPathway, BioGRID, CancerCellMap, HINT, HPRD, InnateDB, IntAct, Lit-BM-17, NetPath, REACH, SIGNOR, SPIKE, SignaLink3; PMID 17706925, 15886202, 10757792, 17097642, 21831839, 11585904, 14654844, 23416466, 10490027, 16189514, 23331499]
21. Pebp1 inhibits (majority of sources) or activates Raf1 [AlzPathway, BioGRID, CancerCellMap, HINT, HPRD, InnateDB, IntAct, Lit-BM-17, NetPath, REACH, SIGNOR, SPIKE, SignaLink3; PMID 17706925, 15886202, 10757792, 17097642, 21831839, 11585904, 14654844, 23416466, 10490027, 16189514, 23331499]
22. Mapk3 (Mitogen-activated protein kinase 3) activates (majority of sources) or inhibits Raf1 [HPRD, Kinexus, NCI-PID, PhosphoPoint, PhosphoSite, Reactome, SIGNOR, SignaLink3, Wang, iPTMnet, phosphoELM; PMID 9446616, 15664191, 18691976, 14654779, 16407412, 19541618, 19933846, 9922370, 18988627, 23331499]
23. Prkaa1 (5'-AMP-activated protein kinase catalytic subunit alpha-1) inhibits (majority of sources) or activates Raf1 [HPRD, HPRD-phos, PhosphoPoint, PhosphoSite, SIGNOR, Wang, iPTMnet, phosphoELM; PMID 11971957, 19007248, 19651622, 20068231, 20166139, 9091312, 9710607, 10576742, 11997508, 12801936]
24. Rap1a (Ras-related protein Rap-1A) inhibits (majority of sources) or activates Raf1 [BioGRID, CA1, HINT, HPRD, IntAct, KEGG, Lit-BM-17, SPIKE; PMID 7791872, 9867809, 12446733, 12873387, 10454553, 20361980, 7862125, 8756332, 9115221, 16189514]
25. Rap1b (Ras-related protein Rap-1b) inhibits (majority of sources) or activates Raf1 [BioGRID, CA1, HINT, HPRD, IntAct, KEGG, Lit-BM-17, SPIKE; PMID 7791872, 9867809, 12446733, 12873387, 10454553, 20361980, 7862125, 8756332, 9115221, 16189514]
26. Pak2 (Serine/threonine-protein kinase PAK 2) activates Raf1 [HINT, HPRD, Lit-BM-17, REACH, RLIMS-P, Reactome, SPIKE, SignaLink3, Sparser, Wang; PMID 15886202, 16837009, 11316611, 22880011, 25725287, 17145710, 10712905, 23331499]
27. Rras (Ras-related protein R-Ras) activates Raf1 [HINT, KEGG, Lit-BM-17, SPIKE, Wang; PMID 10848612, 8002932, 19805522, 7730360, 8035810, 8530446, 8911690, 9099670]
28. Shoc2 (Leucine-rich repeat protein SHOC-2) acts on Raf1 [ACSN, CancerCellMap, HINT, HPRD, InnateDB, KEGG; PMID 11023813, 11226259, 17496910, 19289794, 19541618, 19565474, 10783161, 16301319]
29. Atf2 (Cyclic AMP-dependent transcription factor ATF-2) acts on Raf1 [ACSN, REACH; PMID 11274345, 12738796, 17439715, 18039929, 20506250, 8545107, 20562914]
30. Ppp2ca (Serine/threonine-protein phosphatase 2A catalytic subunit alpha isoform) activates Raf1 [ACSN, DEPOD, SIGNOR, Wang; PMID 10995457, 16680151, 18039929, 18042541, 18588945, 7604263, 16239230]
31. Ppp2cal1 activates Raf1 [ACSN, DEPOD, SIGNOR, Wang; PMID 10995457, 16680151, 18039929, 18042541, 18588945, 7604263, 16239230]
32. Ppp2cb (Serine/threonine-protein phosphatase 2A catalytic subunit beta isoform) acts on Raf1 [ACSN, DEPOD, Kinexus; PMID 10995457, 16680151, 18039929, 18042541, 18588945, 7604263, 15664191]
33. A0A8I6AI85 activates Raf1 [CA1, Cui2007, HINT, HPRD, Kinexus, SIGNOR, SPIKE, SignaLink3, Wang; PMID 9115393, 15075335, 15670823, 15845549, 11134016, 23331499]
34. A0A8I6AJ02 acts on Raf1 [ACSN, BioGRID, HINT, HPRD, InnateDB, Lit-BM-17; PMID 12040186, 8929532, 12488548, 15849194, 8910675, 9194558]
35. F7EW79 inhibits Raf1 [HINT, HPRD, InnateDB, NCI-PID, REACH, Wang; PMID 15664191, 20179103, 20179161, 12932319, 19933846, 23487407]
36. Prkaa2 acts on Raf1 [PhosphoSite; PMID 10576742, 11971957, 11997508, 12801936, 9091312, 9710607]
37. Rheb activates Raf1 [CA1, Cui2007, DOMINO, HINT, HPRD, HPRD-phos, Lit-BM-17, PhosphoSite, SPIKE, Wang, iPTMnet, phosphoELM; PMID 9001246, 19222999, 15854902, 16803888, 15150271, 16189514]
38. Rras2 activates Raf1 [BioGRID, HINT, HPRD, InnateDB, KEGG, Lit-BM-17, SPIKE, Wang; PMID 10557073, 10783161, 12620389, 10064593, 11788587, 16189514]
39. A0A8I6AVF8 activates Raf1 [HINT, SIGNOR, SignaLink3, Wang; PMID 16041367, 37045861, 16239230, 15664191, 23331499]
40. A6HPB6 activates Raf1 [REACH, SIGNOR, Sparser, Wang; PMID 18465753, 19165420, 23162742, 25632266, 32383357]
41. A6I3C9 inhibits Raf1 [BioGRID, DEPOD, DIP, HINT, HPRD, HPRD-phos, SIGNOR, SPIKE; PMID 9230211, 10373531, 7744247, 7644510, 16189514]
42. Bag2 activates Raf1 [CA1, Cui2007, HINT, IntAct, Wang; PMID 12502846, 14978028, 8692945, 37045861, 25036637]
43. Jak2 (Tyrosine-protein kinase JAK2) activates Raf1 [HPRD, HPRD-phos, PhosphoPoint, PhosphoSite, Reactome, SIGNOR, Wang, iPTMnet, phosphoELM; PMID 10205168, 11134016, 8876196, 9689060]
44. Lats1 acts on Raf1 [PhosphoSite, REACH, RLIMS-P, Sparser, iPTMnet; PMID 24929361, 25607644, 25953926, 27527217]
45. Pak5 (Serine/threonine-protein kinase PAK 5) activates Raf1 [Sparser, Wang; PMID 18465753, 23162742, 25632266, 32383357]
46. Prkcb (Protein kinase C beta type) activates Raf1 [HPRD, KEGG-MEDICUS, NCI-PID, PhosphoSite, REACH, SIGNOR, Wang, iPTMnet, phosphoELM; PMID 12917261, 1386920, 22826029, 8288587]
47. A0A8I5Y9T2 activates Raf1 [HPRD, InnateDB, SIGNOR, SignaLink3; PMID 12975377, 29433126, 23331499]
48. A0A8I5ZS45 inhibits Raf1 [DEPOD, HINT, Kinexus, NCI-PID, Reactome, SIGNOR, Wang; PMID 16892053, 37069154, 15664191]
49. Lck activates Raf1 [CA1, Cui2007, HPRD, PhosphoPoint, SPIKE, Wang; PMID 7935389, 8939988, 16189514]
50. Pdgfrb (Platelet-derived growth factor receptor beta) acts on Raf1 [BioGRID, HPRD, Lit-BM-17, PhosphoPoint, SPIKE; PMID 2475255, 23397142, 16189514]
51. Stk3 acts on Raf1 [DIP, HINT, HPRD, IntAct, PhosphoPoint, RLIMS-P; PMID 24929361, 15618521, 20212043]
52. A0A8I6AM23 acts on Raf1 [BEL-Large-Corpus, HPRD, PhosphoPoint; PMID 9446616, 16170185]
53. A6IY27 activates Raf1 [BioGRID, SIGNOR, SignaLink3; PMID 15118098, 23331499]
54. Cnksr2 (Connector enhancer of kinase suppressor of ras 2) activates Raf1 [SIGNOR, SignaLink3; PMID 14597674, 23331499]
55. Dmpk acts on Raf1 [HPRD, PhosphoPoint, SPIKE; PMID 10869570, 16713569]
56. Fyn acts on Raf1 [HPRD, PhosphoPoint, Reactome, SPIKE; PMID 7517401, 16713569]
57. Ltk activates Raf1 [SignaLink3; PMID 23331499, 8084603]
58. Mapk7 acts on Raf1 [HPRD, PhosphoPoint, SPIKE; PMID 10531364, 16189514]
59. Mras activates Raf1 [DIP, HINT, HPRD, Wang; PMID 20080631, 10498616]
60. Pbk acts on Raf1 [HPRD, PhosphoPoint, SPIKE; PMID 12620389, 17145710]
61. Pkn1 activates Raf1 [SIGNOR, iPTMnet; PMID 11733498, 15849194]
62. Plk1 activates Raf1 [REACH, RLIMS-P, SIGNOR, Sparser, iPTMnet; PMID 27003818, 28953239]
63. Ppp1ca (Serine/threonine-protein phosphatase PP1-alpha catalytic subunit) activates Raf1 [DEPOD, SIGNOR; PMID 7604263, 16630891]
64. Ppp1cc (Serine/threonine-protein phosphatase PP1-gamma catalytic subunit) acts on Raf1 [DEPOD, HPRD, InnateDB; PMID 7604263, 12374792]
65. Prkag2 acts on Raf1 [SIGNOR; PMID 11971957, 9091312]
66. Prkcg (Protein kinase C gamma type) activates Raf1 [HPRD, KEGG-MEDICUS, PhosphoSite, SIGNOR, SPIKE, Wang, iPTMnet, phosphoELM; PMID 8288587, 17053865]
67. Prkcz (Protein kinase C zeta type) inhibits Raf1 [HPRD, PhosphoPoint, SPIKE, Wang; PMID 10620507, 16189514]
68. Tsc22d3 (TSC22 domain family protein 3) inhibits Raf1 [HPRD, InnateDB, SPIKE, Wang; PMID 12391160, 16189514]
69. A6J3H1 inhibits Raf1 [BioGRID, HPRD, InnateDB, SIGNOR; PMID 12717443]
70. A6J4J4 acts on Raf1 [SPIKE; PMID 17525332]
71. A6KGU5 acts on Raf1 [dbPTM; PMID 21917714]
72. Cerk activates Raf1 [CA1, Cui2007, Wang; PMID 7477354]
73. Erbin inhibits Raf1 [HPRD, Wang; PMID 16301319]
74. Hectd3 inhibits Raf1 [SIGNOR; PMID 28636940]
75. Insr acts on Raf1 [HPRD, PhosphoPoint; PMID 11409918]
76. Map3k1 acts on Raf1 [HPRD, InnateDB, PhosphoPoint; PMID 10969079]
77. Map3k5 acts on Raf1 [HINT, HPRD, InnateDB, PhosphoPoint; PMID 11427728]
78. Phlpp1 inhibits Raf1 [SIGNOR; PMID 24530606]
79. Ppp1cb (Serine/threonine-protein phosphatase PP1-beta catalytic subunit) acts on Raf1 [DEPOD; PMID 7604263]
80. Ppp2r5d activates Raf1 [SIGNOR; PMID 16239230]
81. Prkcd activates Raf1 [HPRD, KEGG, PhosphoPoint, PhosphoSite, Wang, phosphoELM; PMID 11171046]
82. Prkce activates Raf1 [HPRD, InnateDB, PhosphoPoint, PhosphoSite, Wang, phosphoELM; PMID 11350735]
83. Prkg1 activates Raf1 [HPRD, KEGG, PhosphoPoint; PMID 12237340]
84. Ptpn1 (Tyrosine-protein phosphatase non-receptor type 1) acts on Raf1 [DEPOD; PMID 7604263]
85. Signalling regulators without a cited paper, each activates Raf1: A0A8I5Y5L2, A0A8I6AVX1, Arrb1, Hint1-ps1, Mtg1 [Cui2007, Wang]; A0A8I6APA0 [KEGG]; Fn1, Galk1, Igf1, Igf1r, Ppp2r1a [Wang]; Pak4 [KEGG, Wang]
86. Signalling regulators without a cited paper, each inhibits Raf1: Akt3 [KEGG]; Dok1, Gk, Inpp5d, Ppp2r2b [Wang]
87. Signalling regulators without a cited paper, each acts on Raf1: Pdk1, Prkx [HPRD, PhosphoSite, phosphoELM]
88. Signalling regulators without a cited paper, each inhibits (majority of sources) or activates Raf1: Terf2ip [Cui2007, KEGG, Wang]
89. A0A0G2JSI8 regulates transcription of Raf1 [HTRIdb; PMID 20610535]
90. Nr3c1 induces transcription of Raf1 [ExTRI, NTNU.Curated; PMID 21784148]
91. Binding partners, no direction known: Cdc37 [HINT, IntAct, Lit-BM-17; PMID 16156789, 16611982, 32707033, 33961781, 36055235, 37045861, 37069154, 38431713, 25036637, 17979178, 24189400]; Csnk2b [SPIKE; PMID 15940255]; Egfr [HINT, IntAct, Lit-BM-17; PMID 24658140, 25402006, 31980649, 35512704]; Hsp90ab1 [HINT, IntAct, Lit-BM-17, SPIKE; PMID 16330544, 32707033, 36055235, 36279628, 37045861, 37069154, 22939624, 17979178, 17145710]; Ranbp9 [HINT, Lit-BM-17; PMID 16364241, 30795516, 23118896]; Stub1 [HINT, Lit-BM-17; PMID 15215316, 15936278, 19011619, 22350907, 37045861, 25036637]; Vdac1 [BioGRID, HPRD; PMID 12079506]